Organism: Brassica oleracea
Source: MapMan bin assignment (PLAZA 5.0)

Genes assigned to this bin (1):
- BolC9t59383H

MapMan bin: RNA biosynthesis > transcriptional regulation > Homeobox  transcription factor superfamily > transcription factor (PINTOX)
Identifier: 15.5.3.10
Parent bin: RNA biosynthesis > transcriptional regulation > Homeobox  transcription factor superfamily
